Organism: Homo sapiens
Evidence: text mining, prediction, high-throughput screens or automatic expansion of pathway diagrams; not curated as such by hand

Text-mined or predicted regulation:
1. Transcription factors without a cited paper, each regulates transcription of [this gene product]: CTCF, FOS, FOXA1 [PAZAR, DoRothEA confidence D]; E2F1 [RegNetwork, TRED, DoRothEA confidence D]

Target: XAGE2
Identifier: Q96GT9
Protein name: X antigen family member 2